DTDP-L-rhamnose biosynthesis in Allochromatium palmeri

Class: Carbohydrate biosynthesis. Proteins placed by automatic annotation (unreviewed entries).

Member: dTDP-4-dehydrorhamnose 3,5-epimerase (EC 5.1.3.13). Genes: rfbC (GJ668_00320, A0A6N8E5R8), rfbC (GJ668_05905, A0A6N8EB02)
  dTDP-4-dehydro-6-deoxy-alpha-D-glucose = dTDP-4-dehydro-beta-L-rhamnose [RHEA:16969]
Member: dTDP-4-dehydrorhamnose reductase (EC 1.1.1.133). Genes: rfbD (GJ668_00325, A0A6N8EB16)
  dTDP-beta-L-rhamnose + NADP(+) = dTDP-4-dehydro-beta-L-rhamnose + NADPH + H(+) [RHEA:21796]
